Organism: Paenibacillus lemnae. Proteins placed by automatic annotation (unreviewed entries).

Sub-pathway: (S)-dihydroorotate from bicarbonate
Step 1 of 3: carbamoyl-phosphate synthase (glutamine-hydrolyzing) (EC 6.3.5.5); glutaminase (EC 3.5.1.2). Genes: carA (HII30_02980, A0A848M3D1)
  hydrogencarbonate + L-glutamine + 2 ATP + H2O = carbamoyl phosphate + L-glutamate + 2 ADP + phosphate + 2 H(+) [RHEA:18633]
  L-glutamine + H2O = L-glutamate + NH4(+) [RHEA:15889]
Step 1 of 3: carbamoyl-phosphate synthase (glutamine-hydrolyzing) (EC 6.3.5.5); carbamoyl-phosphate synthase (ammonia) (EC 6.3.4.16). Genes: carB (HII30_02975, A0A848M3F5)
  hydrogencarbonate + L-glutamine + 2 ATP + H2O = carbamoyl phosphate + L-glutamate + 2 ADP + phosphate + 2 H(+) [RHEA:18633]
  hydrogencarbonate + NH4(+) + 2 ATP = carbamoyl phosphate + 2 ADP + phosphate + 2 H(+) [RHEA:18029]
Step 2 of 3: aspartate carbamoyltransferase (EC 2.1.3.2). Genes: pyrB (HII30_02990, A0A848M4N1)
  carbamoyl phosphate + L-aspartate = N-carbamoyl-L-aspartate + phosphate + H(+) [RHEA:20013]
Step 3 of 3: dihydroorotase (EC 3.5.2.3). Genes: pyrC (HII30_02985, A0A848M3T2)
  (S)-dihydroorotate + H2O = N-carbamoyl-L-aspartate + H(+) [RHEA:24296]

Sub-pathway: orotate from (S)-dihydroorotate (quinone route)
Step 1 of 1: dihydroorotate dehydrogenase (quinone) (EC 1.3.5.2); dihydroorotate dehydrogenase (NAD(+)) (EC 1.3.1.14). Genes: pyrD (HII30_06115, A0A848M551)
  (S)-dihydroorotate + a quinone = orotate + a quinol [RHEA:30187]
  (S)-dihydroorotate + NAD(+) = orotate + NADH + H(+) [RHEA:13513]

Sub-pathway: UMP from orotate
Step 1 of 2: orotate phosphoribosyltransferase (EC 2.4.2.10). Genes: pyrE (HII30_02965, A0A848M1D6)
  orotidine 5'-phosphate + diphosphate = orotate + 5-phospho-alpha-D-ribose 1-diphosphate [RHEA:10380]
Step 2 of 2: orotidine-5'-phosphate decarboxylase (EC 4.1.1.23). Genes: pyrF (HII30_02970, A0A848M3B4)
  orotidine 5'-phosphate + H(+) = UMP + CO2 [RHEA:11596]

Pathway: UMP biosynthesis via de novo pathway (pyrimidine metabolism) in Paenibacillus lemnae.
